metoprolol pharmacodynamics pathway
Rattus rattus, Rat Genome Database Pathway Ontology annotations

The pathway of metoprolol-target interaction and of the biochemical or physiological responses to drug. The drug is a selective antagonist of beta adrenergic type 1 receptor. Genetic variations can cause differences in the response of the organism to the drug.

Identifier: PW:0001930
Parent terms: is a metoprolol drug pathway
Evidence codes: ISO sequence orthology

Genes annotated directly: ISO from SMPDB (52):
Tnnt3, Tpm2, Tnnc1, Kcnip2, Kcnk1, Tnni3, Hcn4, Atp1a3, Abcc8, Dlg1, Kcnj2, Kcnj3, Fxyd2, Cacna1c, Kcnj11, Plcb1, Kcna5, Atp2a2, Kcnj5, Prkar1a, Tnni2, Atp1b2, Abcc9, Atp1b3, Kcnj8,
Chrm2, Mylk, Tnnt1, Tnnc2, Adrb1, Itpr1, Atp1a1, Scn5a, Prkaca, Cacna1g, Kcne1, Kcnh2, Sntb1, Slc8a1, Cacna1h, Cacnb1, Cacna2d2, Atp1b4, Ryr2, Agtr1, Tpm1, Kcne2, Kcnd3, Pln, Sntb2,
Snta1, Atp1b1
